A KEGG organism pathway
Organism: Natronosporangium hydrolyticum (Prokaryotes > Bacteria > Actinomycetota > Natronosporangium)
Derived from the reference map by orthology, which does not show that the pathway is active here.
Only part of this genome's gene assignments is listed here.

Genes:
* JQS43_08705: phospho-N-acetylmuramoyl-pentapeptide-transferase [K01000; EC 2.7.8.13]
* JQS43_04240: alanine racemase [K01775; EC 5.1.1.1]
* JQS43_18645: D-alanine--D-alanine ligase [K01921; EC 6.3.2.4]
* JQS43_20680: ATP-grasp domain-containing protein [K01921; EC 6.3.2.4]
* JQS43_25835: D-alanine--D-alanine ligase [K01921; EC 6.3.2.4]
* JQS43_08700: UDP-N-acetylmuramoyl-tripeptide--D-alanyl-D-alanine ligase [K01929; EC 6.3.2.10]
* murG (JQS43_08720): undecaprenyldiphospho-muramoylpentapeptide beta-N-acetylglucosaminyltransferase [K02563; EC 2.4.1.227]

Name of this pathway: Vancomycin resistance - Natronosporangium hydrolyticum
KEGG pathway nhy01502
Class: Human Diseases > Drug resistance: antimicrobial

Vancomycin (VCM) is a glycopeptide antibiotic agent that inhibits the synthesis of peptidolgycan in the production of bacterial cell walls. It is active in most Gram-positive bacteria and acts by binding to the D-Ala-D-Ala C-terminus of pentapeptide, thus blocking the addition of subunits to the peptidoglycan backbone. The resistance to VCM was first described among enterococci in the late 1980s in Europe. Subsequently, vancomycin-resistant enteococci (VRE) have been observed in many countries. The genes encoding resistance are carried on plasmids that can tranfer themselves from cell to cell and on tranponsons that can jump from plamids to the chromosome. Up to now, at least six resistance operon types are characterized, namely VanA, VanB, VanC, VanD, VanE and VanG. The VanA and VanB operons are detected on plasmids or in the chromosome, whereas the rest are found in the chromosome. In addition, Streptomyces, which is non-pathogenic, non-glycopeptide-producing actinomycete, also shows high-level resistance to VCM. In Streptomyces, novel genes (vanK and vanJ) are characterized with no counterparts found in the resistance clusters of pathogenic bacteria. The expression of vancomycin resistance pathway is induced by the VanS-VanR two component system, and D-Ala-D-Lac or D-Ala-D-Ser dipsipeptides are formed in place of D-Ala-D-Ala dipeptide. Thus, VCM cannot bind to pentadepsipeptide[D-Lac] or pentadepsipeptide[D-Ser]. The D-Ala-D-Lac variation shows high levels of resistance to VCM, especially in VanA type, wheras the D-Ala-D-Ser variation shows low levels of resistance. The modified pepidoglycan can interact with cross-linking enzymes (PBPs), thus cell wall is successfully formed.
